# Coenzyme metabolism > tetrahydrofolate metabolism > tetrahydrofolate (THF) interconversions > 5,10-methylene-THF reductase

Organism: Setaria italica
Source: MapMan bin assignment (PLAZA 5.0)

Genes assigned to this bin (1):
- Seita.9G039100

Identifier: 7.5.7.4
Parent bin: Coenzyme metabolism > tetrahydrofolate metabolism > tetrahydrofolate (THF) interconversions
